Gluconeogenesis in Neisseria canis

Class: Carbohydrate biosynthesis. Proteins placed by automatic annotation (unreviewed entries).

Member: pyruvate, water dikinase (EC 2.7.9.2). Genes: ppsA (NCTC10296_02020, A0A448DAF1)
  pyruvate + ATP + H2O = phosphoenolpyruvate + AMP + phosphate + 2 H(+) [RHEA:11364]
Member: glucose-6-phosphate isomerase (EC 5.3.1.9). Genes: pgi2 (NCTC10296_00478, A0A1X3CW43)
  alpha-D-glucose 6-phosphate = beta-D-fructose 6-phosphate [RHEA:11816]
Member: triose-phosphate isomerase (EC 5.3.1.1). Genes: tpiA (NCTC10296_01155, A0A1X3CZJ9)
  D-glyceraldehyde 3-phosphate = dihydroxyacetone phosphate [RHEA:18585]
